Protein homeostasis > protein quality control > ER Quality Control (ERQC) machinery > BiP chaperone system > nucleotide exchange factor (Grp170)
Avicennia marina, MapMan bin assignment (PLAZA 5.0)

Identifier: 19.1.1.2.5
Parent bin: Protein homeostasis > protein quality control > ER Quality Control (ERQC) machinery > BiP chaperone system

Genes assigned to this bin (1):
- MSTRG.14110
